EMBL GEMs Nocardiopsis alba ATCC BAA 2165: Nucleotide Metabolism
Organism: Nocardiopsis alba ATCC BAA 2165
3 reactions and 3 genes.
The model file names no subsystems; reactions are grouped by the subsystem or pathway that their identifiers have in BiGG, VMH, KEGG or MetaCyc, so a group may be only a fragment of its pathway.

1. Adenylate kinase (Inorganic triphosphate), EC 2.7.4.3
   AMP + Inorganic triphosphate ⇌ ADP + Diphosphate  (cytosol)
   Genes: WP_041561845.1

2. CTP synthase  NH3, EC 6.3.4.2
   ATP + Ammonium + UTP → ADP + CTP + 2 H+ + Phosphate  (cytosol)
   Genes: pyrG [WP_014910226_1]

3. 5-Methylcytosine aminohydrolase, EC 3.5.4.1
   H+ + H2O + 5-Methylcytosine ⇌ Ammonium + Thymine  (cytosol)
   Genes: WP_014910788.1

Genes: WP_041561845.1, pyrG, WP_014910788.1